Solute transport > carrier-mediated transport > manganese/calcium cation transporter (BICAT)
Lupinus albus, MapMan bin assignment (PLAZA 5.0)

Identifier: 24.2.20
Parent bin: Solute transport > carrier-mediated transport

Genes assigned to this bin (7):
- Lalb_Chr01g0020341
- Lalb_Chr19g0127601
- Lalb_Chr19g0128661
- Lalb_Chr02g0146111
- Lalb_Chr01g0011121
- Lalb_Chr06g0166181
- Lalb_Chr09g0320731
